EMBL GEMs Microvirga flocculans ATCC BAA 817: Central Metabolism
Organism: Microvirga flocculans ATCC BAA 817
5 reactions and 6 genes.
The model file names no subsystems; reactions are grouped by the subsystem or pathway that their identifiers have in BiGG, VMH, KEGG or MetaCyc, so a group may be only a fragment of its pathway.

reaction | equation | compartment | EC | gene rule | PMID
G3PD: Glycerol-3-phosphate dehydrogenase (FAD) | Flavin adenine dinucleotide oxidized + Glycerol 3-phosphate → Dihydroxyacetone phosphate + Flavin adenine dinucleotide reduced | cytosol | 1.1.99.5 | WP_027317044.1 | -
IBTMr: Isobutyryl-CoA mutase | Butanoyl-CoA ⇌ Isobutyryl-CoA | cytosol | 5.4.99.13 | - | -
INS2D: Inositol 2-dehydrogenase | Myo-Inositol + Nicotinamide adenine dinucleotide → H+ + Nicotinamide adenine dinucleotide - reduced + 2-Inosose | cytosol | 1.1.1.18 | WP_027314602.1 or WP_027314607.1 | -
OCOAT1: 3-oxoacid CoA-transferase (Succinyl-CoA: acetoacetate) | Acetoacetate + Succinyl-CoA → Acetoacetyl-CoA + Succinate | cytosol | 2.8.3.5 | WP_027317482.1 or WP_027317483.1 or (WP_027317482.1 and WP_027317483.1) | -
PPDK: Pyruvate,phosphate dikinase. | ATP + Phosphate + Pyruvate → AMP + H+ + Phosphoenolpyruvate + Diphosphate | cytosol | 2.7.9.1 | WP_027315211.1 | -

Genes: WP_027317044.1, WP_027314602.1, WP_027314607.1, WP_027317482.1, WP_027317483.1, WP_027315211.1